Protein lipoylation via endogenous pathway in Jaapia argillacea MUCL 33604

Class: Protein modification. Proteins placed by automatic annotation (unreviewed entries).

Sub-pathway: protein N(6)-(lipoyl)lysine from octanoyl-[acyl-carrier-protein]
Step 2 of 2: lipoyl synthase (EC 2.8.1.8). Genes: JAAARDRAFT_148124 (A0A067Q9I3)
  [[Fe-S] cluster scaffold protein carrying a second [4Fe-4S](2+) cluster] + N(6)-octanoyl-L-lysyl-[protein] + 2 oxidized [2Fe-2S]-[ferredoxin] + 2 S-adenosyl-L-methionine + 4 H(+) = [[Fe-S] cluster scaffold protein] + N(6)-[(R)-dihydrolipoyl]-L-lysyl-[protein] + 4 Fe(3+) + 2 hydrogen sulfide + 2 5'-deoxyadenosine + 2 L-methionine + 2 reduced [2Fe-2S]-[ferredoxin] [RHEA:16585]

Not placed at a step:
Other members. Genes: JAAARDRAFT_134512 (A0A067PLW8)
